Geovibrio_thiophilus_DSM_11263 (FreilichLab/Supplementary_methanogenesis): Reactions with no subsystem (part 2 of 2)
Organism: Geovibrio thiophilus
303 reactions and 115 genes.

- Dianteisoheptadecanoylphosphatidylglycerophosphate + H2O → H+ + Phosphate + Dianteisoheptadecanoylphosphatidylglycerol in the cytosol_0. anteisoheptadecanoyl-Phosphatidylglycerophosphate phosphohydrolase (EC 3.1.3.27), encoded by fig_6666666_908551_peg_129.
- 2 Dianteisoheptadecanoylphosphatidylglycerol → Glycerol + Anteisoheptadecanoylcardiolipin (B. subtilis) in the cytosol_0. anteisoheptadecanoyl-cardiolipin synthase, no gene assigned.
- CoA + Octodecanoyl-ACP ⇌ ACP + strcoa in the cytosol_0. stearyl-ACP:[acyl-carrier-protein] transferase (EC 2.3.1.3), encoded by fig_6666666_908551_peg_76.
- CoA + Myristoyl-ACP ⇌ ACP + Myristoyl-CoA in the cytosol_0. Acyl carrier protein acetyltransferase, encoded by fig_6666666_908551_peg_76.
- H+ + NADPH + 4-methyl-3-oxo-hexanoyl-ACP → 4-methyl-3-hydroxy-hexanoyl-ACP + NADP in the cytosol_0. 4-methyl-3-oxo-hexanoyl-ACP:NADP+ oxidoreductase (EC 1.1.1.0), no gene assigned.
- 4-methyl-3-hydroxy-hexanoyl-ACP → H2O + 4-methyl-trans-hex-2-enoyl-ACP in the cytosol_0. 4-methyl-3-hydroxy-hexanoyl-ACP hydro-lyase (EC 4.2.1.0), no gene assigned.
- H+ + 4-methyl-trans-hex-2-enoyl-ACP + NADH → 4-methyl-hexanoyl-ACP + NAD in the cytosol_0. 4-methyl-trans-hex-2-enoyl-ACP:NAD+ oxidoreductase (A-specific) (EC 1.3.1.0), encoded by fig_6666666_908551_peg_560.
- H+ + NADPH + 5-methyl-3-oxo-hexanoyl-ACP → 5-methyl-3-hydroxy-hexanoyl-ACP + NADP in the cytosol_0. 5-methyl-3-oxo-hexanoyl-ACP:NADP+ oxidoreductase (EC 1.1.1.0), no gene assigned.
- 5-methyl-3-hydroxy-hexanoyl-ACP → 5-methyl-trans-hex-2-enoyl-ACP + H2O in the cytosol_0. 5-methyl-3-hydroxy-hexanoyl-ACP hydro-lyase (EC 4.2.1.0), no gene assigned.
- H+ + 5-methyl-trans-hex-2-enoyl-ACP + NADH → NAD + 5-methyl-hexanoyl-ACP in the cytosol_0. 5-methyl-trans-hex-2-enoyl-ACP:NAD+ oxidoreductase (A-specific) (EC 1.3.1.0), encoded by fig_6666666_908551_peg_560.
- H+ + 5-methyl-hexanoyl-ACP + Malonyl-acyl-carrierprotein- → ACP + 7-methyl-3-oxo-octanoyl-ACP + CO2 in the cytosol_0. 5-methyl-hexanoyl-ACP:malonyl-[acyl-carrier-protein] C-acyltransferase (decarboxylating) (EC 2.3.1.0), encoded by fig_6666666_908551_peg_79 and fig_6666666_908551_peg_75 and fig_6666666_908551_peg_1593.
- H+ + 7-methyl-3-oxo-octanoyl-ACP + NADPH → 7-methyl-3-hydroxy-octanoyl-ACP + NADP in the cytosol_0. 7-methyl-3-oxo-octanoyl-ACP:NADP+ oxidoreductase (EC 1.1.1.0), no gene assigned.
- 7-methyl-3-hydroxy-octanoyl-ACP → H2O + 7-methyl-trans-oct-2-enoyl-ACP in the cytosol_0. 7-methyl-3-hydroxy-octanoyl-ACP hydro-lyase (EC 4.2.1.0), no gene assigned.
- H+ + NADH + 7-methyl-trans-oct-2-enoyl-ACP → NAD + 7-methyl-octanoyl-ACP in the cytosol_0. 7-methyl-trans-oct-2-enoyl-ACP:NAD+ oxidoreductase (A-specific) (EC 1.3.1.0), encoded by fig_6666666_908551_peg_560.
- H+ + Malonyl-acyl-carrierprotein- + 7-methyl-octanoyl-ACP → ACP + 9-methyl-3-oxo-decanoyl-ACP + CO2 in the cytosol_0. 7-methyl-octanoyl-ACP:malonyl-[acyl-carrier-protein] C-acyltransferase (decarboxylating) (EC 2.3.1.0), encoded by fig_6666666_908551_peg_79 and fig_6666666_908551_peg_75 and fig_6666666_908551_peg_1593.
- H+ + 9-methyl-3-oxo-decanoyl-ACP + NADPH → 9-methyl-3-hydroxy-decanoyl-ACP + NADP in the cytosol_0. 9-methyl-3-oxo-decanoyl-ACP:NADP+ oxidoreductase (EC 1.1.1.0), no gene assigned.
- 9-methyl-3-hydroxy-decanoyl-ACP → H2O + 9-methyl-trans-dec-2-enoyl-ACP in the cytosol_0. 9-methyl-3-hydroxy-decanoyl-ACP hydro-lyase (EC 4.2.1.0), no gene assigned.
- H+ + NADH + 9-methyl-trans-dec-2-enoyl-ACP → 9-methyl-decanoyl-ACP + NAD in the cytosol_0. 9-methyl-trans-dec-2-enoyl-ACP:NAD+ oxidoreductase (A-specific) (EC 1.3.1.0), encoded by fig_6666666_908551_peg_560.
- H+ + 9-methyl-decanoyl-ACP + Malonyl-acyl-carrierprotein- → ACP + CO2 + 11-methyl-3-oxo-dodecanoyl-ACP in the cytosol_0. 9-methyl-decanoyl-ACP:malonyl-[acyl-carrier-protein] C-acyltransferase (decarboxylating) (EC 2.3.1.0), encoded by fig_6666666_908551_peg_79 and fig_6666666_908551_peg_75 and fig_6666666_908551_peg_1593.
- H+ + NADPH + 11-methyl-3-oxo-dodecanoyl-ACP → 11-methyl-3-hydroxy-dodecanoyl-ACP + NADP in the cytosol_0. 11-methyl-3-oxo-dodecanoyl-ACP:NADP+ oxidoreductase (EC 1.1.1.0), no gene assigned.
- 11-methyl-3-hydroxy-dodecanoyl-ACP → 11-methyl-trans-dodec-2-enoyl-ACP + H2O in the cytosol_0. 11-methyl-3-hydroxy-dodecanoyl-ACP hydro-lyase (EC 4.2.1.0), no gene assigned.
- H+ + 11-methyl-trans-dodec-2-enoyl-ACP + NADH → NAD + 11-methyl-dodecanoyl-ACP in the cytosol_0. 11-methyl-trans-dodec-2-enoyl-ACP:NAD+ oxidoreductase (A-specific) (EC 1.3.1.0), encoded by fig_6666666_908551_peg_560.
- H+ + Malonyl-acyl-carrierprotein- + 11-methyl-dodecanoyl-ACP → 13-methyl-3-oxo-tetra-decanoyl-ACP + ACP + CO2 in the cytosol_0. 11-methyl-dodecanoyl-ACP:malonyl-[acyl-carrier-protein] C-acyltransferase (decarboxylating) (EC 2.3.1.0), encoded by fig_6666666_908551_peg_79 and fig_6666666_908551_peg_75 and fig_6666666_908551_peg_1593.
- 13-methyl-3-oxo-tetra-decanoyl-ACP + H+ + NADPH → 13-methyl-3-hydroxy-tetra-decanoyl-ACP + NADP in the cytosol_0. 13-methyl-3-oxo-tetra-decanoyl-ACP:NADP+ oxidoreductase (EC 1.1.1.0), no gene assigned.
- 13-methyl-3-hydroxy-tetra-decanoyl-ACP → H2O + 13-methyl-trans-tetra-dec-2-enoyl-ACP in the cytosol_0. 13-methyl-3-hydroxy-tetra-decanoyl-ACP hydro-lyase (EC 4.2.1.0), no gene assigned.
- H+ + NADH + 13-methyl-trans-tetra-dec-2-enoyl-ACP → NAD + 13-methyl-tetra-decanoyl-ACP in the cytosol_0. 13-methyl-trans-tetra-dec-2-enoyl-ACP:NAD+ oxidoreductase (A-specific) (EC 1.3.1.0), encoded by fig_6666666_908551_peg_560.
- H+ + 13-methyl-tetra-decanoyl-ACP + Malonyl-acyl-carrierprotein- → ACP + CO2 + 15-methyl-3-oxo-hexa-decanoyl-ACP in the cytosol_0. 13-methyl-tetra-decanoyl-ACP:malonyl-[acyl-carrier-protein] C-acyltransferase (decarboxylating) (EC 2.3.1.0), encoded by fig_6666666_908551_peg_79 and fig_6666666_908551_peg_75 and fig_6666666_908551_peg_1593.
- H+ + NADPH + 15-methyl-3-oxo-hexa-decanoyl-ACP → 15-methyl-3-hydroxy-hexa-decanoyl-ACP + NADP in the cytosol_0. 15-methyl-3-oxo-hexa-decanoyl-ACP:NADP+ oxidoreductase (EC 1.1.1.0), no gene assigned.
- 15-methyl-3-hydroxy-hexa-decanoyl-ACP → H2O + 15-methyl-trans-hexa-dec-2-enoyl-ACP in the cytosol_0. 15-methyl-3-hydroxy-hexa-decanoyl-ACP hydro-lyase (EC 4.2.1.0), no gene assigned.
- H+ + 15-methyl-trans-hexa-dec-2-enoyl-ACP + NADH → NAD + 15-methyl-hexa-decanoyl-ACP in the cytosol_0. 15-methyl-trans-hexa-dec-2-enoyl-ACP:NAD+ oxidoreductase (A-specific) (EC 1.3.1.0), encoded by fig_6666666_908551_peg_560.
- H+ + NADPH + 6-methyl-3-oxo-octanoyl-ACP → 6-methyl-3-hydroxy-octanoyl-ACP + NADP in the cytosol_0. 6-methyl-3-oxo-octanoyl-ACP:NADP+ oxidoreductase (EC 1.1.1.0), no gene assigned.
- 6-methyl-3-hydroxy-octanoyl-ACP → H2O + 6-methyl-trans-oct-2-enoyl-ACP in the cytosol_0. 6-methyl-3-hydroxy-octanoyl-ACP hydro-lyase (EC 4.2.1.0), no gene assigned.
- H+ + 6-methyl-trans-oct-2-enoyl-ACP + NADH → 6-methyl-octanoyl-ACP + NAD in the cytosol_0. 6-methyl-trans-oct-2-enoyl-ACP:NAD+ oxidoreductase (A-specific) (EC 1.3.1.0), encoded by fig_6666666_908551_peg_560.
- H+ + 6-methyl-octanoyl-ACP + Malonyl-acyl-carrierprotein- → ACP + 8-methyl-3-oxo-decanoyl-ACP + CO2 in the cytosol_0. 6-methyl-octanoyl-ACP:malonyl-[acyl-carrier-protein] C-acyltransferase (decarboxylating) (EC 2.3.1.0), encoded by fig_6666666_908551_peg_79 and fig_6666666_908551_peg_75 and fig_6666666_908551_peg_1593.
- H+ + 8-methyl-3-oxo-decanoyl-ACP + NADPH → 8-methyl-3-hydroxy-decanoyl-ACP + NADP in the cytosol_0. 8-methyl-3-oxo-decanoyl-ACP:NADP+ oxidoreductase (EC 1.1.1.0), no gene assigned.
- 8-methyl-3-hydroxy-decanoyl-ACP → H2O + 8-methyl-trans-dec-2-enoyl-ACP in the cytosol_0. 8-methyl-3-hydroxy-decanoyl-ACP hydro-lyase (EC 4.2.1.0), no gene assigned.
- H+ + NADH + 8-methyl-trans-dec-2-enoyl-ACP → NAD + 8-methyl-decanoyl-ACP in the cytosol_0. 8-methyl-trans-dec-2-enoyl-ACP:NAD+ oxidoreductase (A-specific) (EC 1.3.1.0), encoded by fig_6666666_908551_peg_560.
- H+ + Malonyl-acyl-carrierprotein- + 8-methyl-decanoyl-ACP → ACP + CO2 + 10-methyl-3-oxo-dodecanoyl-ACP in the cytosol_0. 8-methyl-decanoyl-ACP:malonyl-[acyl-carrier-protein] C-acyltransferase (decarboxylating) (EC 2.3.1.0), encoded by fig_6666666_908551_peg_79 and fig_6666666_908551_peg_75 and fig_6666666_908551_peg_1593.
- H+ + NADPH + 10-methyl-3-oxo-dodecanoyl-ACP → 10-methyl-3-hydroxy-dodecanoyl-ACP + NADP in the cytosol_0. 10-methyl-3-oxo-dodecanoyl-ACP:NADP+ oxidoreductase (EC 1.1.1.0), no gene assigned.
- 10-methyl-3-hydroxy-dodecanoyl-ACP → H2O + 10-methyl-trans-dodec-2-enoyl-ACP in the cytosol_0. 10-methyl-3-hydroxy-dodecanoyl-ACP hydro-lyase (EC 4.2.1.0), no gene assigned.
- H+ + NADH + 10-methyl-trans-dodec-2-enoyl-ACP → NAD + 10-methyl-dodecanoyl-ACP in the cytosol_0. 10-methyl-trans-dodec-2-enoyl-ACP:NAD+ oxidoreductase (A-specific) (EC 1.3.1.0), encoded by fig_6666666_908551_peg_560.
- H+ + Malonyl-acyl-carrierprotein- + 10-methyl-dodecanoyl-ACP → ACP + CO2 + 12-methyl-3-oxo-tetra-decanoyl-ACP in the cytosol_0. 10-methyl-dodecanoyl-ACP:malonyl-[acyl-carrier-protein] C-acyltransferase (decarboxylating) (EC 2.3.1.0), encoded by fig_6666666_908551_peg_79 and fig_6666666_908551_peg_75 and fig_6666666_908551_peg_1593.
- H+ + NADPH + 12-methyl-3-oxo-tetra-decanoyl-ACP → 12-methyl-3-hydroxy-tetra-decanoyl-ACP + NADP in the cytosol_0. 12-methyl-3-oxo-tetra-decanoyl-ACP:NADP+ oxidoreductase (EC 1.1.1.0), no gene assigned.
- 12-methyl-3-hydroxy-tetra-decanoyl-ACP → H2O + 12-methyl-trans-tetra-dec-2-enoyl-ACP in the cytosol_0. 12-methyl-3-hydroxy-tetra-decanoyl-ACP hydro-lyase (EC 4.2.1.0), no gene assigned.
- H+ + 12-methyl-trans-tetra-dec-2-enoyl-ACP + NADH → 12-methyl-tetra-decanoyl-ACP + NAD in the cytosol_0. 12-methyl-trans-tetra-dec-2-enoyl-ACP:NAD+ oxidoreductase (A-specific) (EC 1.3.1.0), encoded by fig_6666666_908551_peg_560.
- H+ + 12-methyl-tetra-decanoyl-ACP + Malonyl-acyl-carrierprotein- → ACP + 14-methyl-3-oxo-hexa-decanoyl-ACP + CO2 in the cytosol_0. 12-methyl-tetra-decanoyl-ACP:malonyl-[acyl-carrier-protein] C-acyltransferase (decarboxylating) (EC 2.3.1.0), encoded by fig_6666666_908551_peg_79 and fig_6666666_908551_peg_75 and fig_6666666_908551_peg_1593.
- H+ + 14-methyl-3-oxo-hexa-decanoyl-ACP + NADPH → 14-methyl-3-hydroxy-hexa-decanoyl-ACP + NADP in the cytosol_0. 14-methyl-3-oxo-hexa-decanoyl-ACP:NADP+ oxidoreductase (EC 1.1.1.0), no gene assigned.
- 14-methyl-3-hydroxy-hexa-decanoyl-ACP → 14-methyl-trans-hexa-dec-2-enoyl-ACP + H2O in the cytosol_0. 14-methyl-3-hydroxy-hexa-decanoyl-ACP hydro-lyase (EC 4.2.1.0), no gene assigned.
- H+ + 14-methyl-trans-hexa-dec-2-enoyl-ACP + NADH → NAD + 14-methyl-hexa-decanoyl-ACP in the cytosol_0. 14-methyl-trans-hexa-dec-2-enoyl-ACP:NAD+ oxidoreductase (A-specific) (EC 1.3.1.0), encoded by fig_6666666_908551_peg_560.
- H+ + 8-methyl-nonanoyl-ACP + Malonyl-acyl-carrierprotein- → ACP + CO2 + 10-methyl-3-oxo-undecanoyl-ACP in the cytosol_0. 8-methyl-nonanoyl-ACP:malonyl-[acyl-carrier-protein] C-acyltransferase (decarboxylating) (EC 2.3.1.0), encoded by fig_6666666_908551_peg_79 and fig_6666666_908551_peg_75 and fig_6666666_908551_peg_1593.
- H+ + 6-methyl-heptanoyl-ACP + Malonyl-acyl-carrierprotein- → ACP + 8-methyl-3-oxo-nonanoyl-ACP + CO2 in the cytosol_0. 6-methyl-heptanoyl-ACP:malonyl-[acyl-carrier-protein] C-acyltransferase (decarboxylating) (EC 2.3.1.0), encoded by fig_6666666_908551_peg_79 and fig_6666666_908551_peg_75 and fig_6666666_908551_peg_1593.
- H+ + 12-methyl-tridecanoyl-ACP + Malonyl-acyl-carrierprotein- → ACP + 14-methyl-3-oxo-pentadecanoyl-ACP + CO2 in the cytosol_0. 12-methyl-tridecanoyl-ACP:malonyl-[acyl-carrier-protein] C-acyltransferase (decarboxylating) (EC 2.3.1.0), encoded by fig_6666666_908551_peg_79 and fig_6666666_908551_peg_75 and fig_6666666_908551_peg_1593.
- 23 H+ + 16 NADPH + Acetoacetyl-ACP + 7 Malonyl-acyl-carrierprotein- → 7 ACP + 8 H2O + Octadecanoyl-ACP + 7 CO2 + 16 NADP in the cytosol_0. Fatty acid biosynthesis n C18 0, no gene assigned.
- Octadecanoyl-ACP + 1-octadecanoyl-sn-glycerol 3-phosphate → ACP + 1,2-dioctadecanoyl-sn-glycerol 3-phosphate in the cytosol_0. 1-octadecanoyl-sn-glycerol 3-phosphate O-acyltransferase (n-C18:0) (EC 2.3.1.51), no gene assigned.
- CTP + 1,2-dioctadecanoyl-sn-glycerol 3-phosphate ⇌ CDP-1,2-dioctadecanoylglycerol + PPi in the cytosol_0. CDP-diacylglycerol synthetase (n-C18:0) (EC 2.7.7.41), encoded by fig_6666666_908551_peg_2642.
- CDP-1,2-dioctadecanoylglycerol + L-Serine → H+ + CMP + phosphatidylserine dioctadecanoyl in the cytosol_0. Phosphatidylserine syntase (n-C18:0) (EC 2.7.8.8), encoded by fig_6666666_908551_peg_570.
- 2 H+ + phosphatidylserine dioctadecanoyl ⇌ CO2 + phosphatidylethanolamine dioctadecanoyl in the cytosol_0. Phosphatidylserine decarboxylase (n-C18:0) (EC 4.1.1.65), encoded by fig_6666666_908551_peg_569.
- CDP-1,2-dioctadecanoylglycerol + Glycerol-3-phosphate ⇌ Phosphatidylglycerophosphate dioctadecanoyl + CMP in the cytosol_0. Phosphatidylglycerol synthase (n-C18:0) (EC 2.7.8.5), encoded by fig_6666666_908551_peg_1337.
- Phosphatidylglycerophosphate dioctadecanoyl + H2O → H+ + Phosphate + Phosphatidylglycerol dioctadecanoyl in the cytosol_0. phosphatidylglycerol phosphate phosphatase (n-C18:0) (EC 3.1.3.27), encoded by fig_6666666_908551_peg_129.
- 2 Phosphatidylglycerol dioctadecanoyl → Stearoylcardiolipin (B. subtilis) + Glycerol in the cytosol_0. stearoyl-cardiolipin synthase, no gene assigned.
- Octadecanoyl-ACP + Glycerol-3-phosphate → ACP + 1-octadecanoyl-sn-glycerol 3-phosphate in the cytosol_0. glycerol-3-phosphate acyltransferase (C18:0) (EC 2.3.1.15), no gene assigned.
- H+ + Malonyl-acyl-carrierprotein- + hexadecanoyl-acp → ACP + CO2 + 3-Oxooctodecanoyl-ACP in the cytosol_0. 3-Oxooctodecanoyl-ACP:malonyl-[acyl-carrier-protein] C-acyltransferase (decarboxylating) (EC 2.3.1.0), encoded by fig_6666666_908551_peg_79 and fig_6666666_908551_peg_75 and fig_6666666_908551_peg_1593.
- H+ + 4-methyl-pentanoyl-ACP + Malonyl-acyl-carrierprotein- → ACP + 6-methyl-3-oxo-heptanoyl-ACP + CO2 in the cytosol_0. 4-methyl-pentanoyl-ACP:malonyl-[acyl-carrier-protein] C-acyltransferase (decarboxylating) (EC 2.3.1.0), encoded by fig_6666666_908551_peg_79 and fig_6666666_908551_peg_75 and fig_6666666_908551_peg_1593.
- O2 + 2-Octaprenyl-6-methoxyphenol → 2-Octaprenyl-6-methoxy-1,4-benzoquinone + H2O in the cytosol_0. 2-octaprenyl-6-methoxyphenol hydroxylase, no gene assigned.
- (R)-Mandelate + NAD ⇌ H+ + Benzoylformate + NADH in the cytosol_0. rxn02687 (EC 1.1.1.379, 1.2.1.-), encoded by fig_6666666_908551_peg_1639.
- ATP + Nucleoside phosphate ⇌ ADP + NDP in the cytosol_0. ATP:nucleoside-phosphate phosphotransferase (EC 2.7.4.4), encoded by fig_6666666_908551_peg_1491.
- S-Methyl-3-phospho-1-thio-D-glycerate + H2O ⇌ H+ + S-Methyl-1-thio-D-glycerate + Phosphate in the cytosol_0. S-Methyl-3-phospho-1-thio-D-glycerate phosphohydrolase (EC 3.1.3.14), encoded by fig_6666666_908551_peg_1599.
- NAD + H2O + Glyoxalate ⇌ 2 H+ + Oxalate + NADH in the cytosol_0. aldehyde dehydrogenase (glyoxylate, NAD), encoded by fig_6666666_908551_peg_2807 or fig_6666666_908551_peg_1915 or fig_6666666_908551_peg_1803 or fig_6666666_908551_peg_889.
- CMP-N-acetylneuraminate + GT1a ⇌ CMP + GQ1 in the cytosol_0. rxn03463 (EC 2.4.99.8), encoded by fig_6666666_908551_peg_1932.
- CMP-N-acetylneuraminate + alpha-N-Acetylneuraminyl-2,3-beta-D-galactosyl-R ⇌ alpha-N-Acetylneuraminyl-2,8-alpha-N-acetylneuraminyl-2,3-beta-D- galactosyl-R + CMP in the cytosol_0. CMP N acetylneuraminate alpha N acetylneuraminyl 2 3 beta D galactoside alpha 2 8 N acetylneuraminyltransferase (EC 2.4.99.8), encoded by fig_6666666_908551_peg_1932.
- trdrd + H2O2 → 2 H2O + trdox in the cytosol_0. hydrogen peroxide reductase (thioredoxin) (EC 1.11.1.-), encoded by fig_6666666_908551_peg_1467.
- H+ + CoA + fa11 + ATP → AMP + PPi + fa11coa in the cytosol_0. FACOAL170(ISO) (EC 6.2.1.3), encoded by fig_6666666_908551_peg_1514 or fig_6666666_908551_peg_1677 or fig_6666666_908551_peg_2177 or fig_6666666_908551_peg_1434.
- NH3 + ATP + Undecaprenyl-diphospho-N-acetylmuramoyl-(N-acetylglucosamine)-L-alanyl-D-glutamyl-L-lysyl-D-alanyl-D-alanine → H+ + Phosphate + ADP + Undecaprenyl-diphospho-N-acetylmuramoyl-(N-acetylglucosamine)-L-alanyl-D-glutaminyl-L-lysyl-D-alanyl-D-alanine in the cytosol_0. Undecaprenyl-diphospho-N-acetylmuramoyl-(N-acetylglucosamine)- (EC 6.3.1.2), encoded by fig_6666666_908551_peg_1700.
- ATP + AIR + H2CO3 → H+ + Phosphate + ADP + 5'-Phosphoribosyl-4-carboxy-5-aminoimidazole in the cytosol_0. NCAIR synthetase and NCAIR mutase, no gene assigned.
- H2O + N-Methylhexanamide ⇌ Hexanoate + Methanamine in the cytosol_0. N-Methylhexanamide amidohydrolase (EC 3.5.1.39), encoded by fig_6666666_908551_peg_128.
- Anthranilate + ATP ⇌ N-Adenylylanthranilate + PPi in the cytosol_0. ATP:anthranilate N-adenylyltransferase (EC 2.7.7.55), encoded by fig_6666666_908551_peg_2728.
- CTP + 1,2-dianteisopentadecanoyl-sn-glycerol 3-phosphate ⇌ PPi + CDP-1,2-dianteisopentadecanoylglycerol in the cytosol_0. anteisopentadecanoyl-phosphatidate cytidylyltransferase (EC 2.7.7.41), encoded by fig_6666666_908551_peg_2642.
- CDP-1,2-dianteisopentadecanoylglycerol + Glycerol-3-phosphate ⇌ CMP + Dianteisopentadecanoylphosphatidylglycerophosphate in the cytosol_0. anteisopentadecanoyl-CDPdiacylglycerol:sn-glycerol-3-phosphate 3-phosphatidyltransferase (EC 2.7.8.5), encoded by fig_6666666_908551_peg_1337.
- H2O + Dianteisopentadecanoylphosphatidylglycerophosphate → H+ + Dianteisopentadecanoylphosphatidylglycerol + Phosphate in the cytosol_0. anteisopentadecanoyl-Phosphatidylglycerophosphate phosphohydrolase (EC 3.1.3.27), encoded by fig_6666666_908551_peg_129.
- CDP-1,2-dianteisopentadecanoylglycerol + L-Serine → H+ + Dianteisopentadecanoylphosphatidylserine + CMP in the cytosol_0. anteisopentadecanoyl-CDPdiacylglycerol-serine O-phosphatidyltransferase (EC 2.7.8.8), encoded by fig_6666666_908551_peg_570.
- 2 H+ + Dianteisopentadecanoylphosphatidylserine ⇌ CO2 + Dianteisopentadecanoylphosphatidylethanolamine in the cytosol_0. anteisopentadecanoyl-phosphatidylserine decarboxylase (EC 4.1.1.65), encoded by fig_6666666_908551_peg_569.
- GMP + dATP ⇌ dADP + GDP in the cytosol_0. guanylate kinase (GMP:dATP), encoded by fig_6666666_908551_peg_1491.
- H2O + Glycerone-phosphate → H+ + Glycerone + Phosphate in the cytosol_0. Glycerone phosphate phosphohydrolase (alkaline optimum) (EC 3.1.3.1, 3.1.3.2), encoded by fig_6666666_908551_peg_1624 or fig_6666666_908551_peg_857.
- 5-Hydroxyisourate + H2O → (R)-Allantoin + CO2 in the cytosol_0. rxn04132, no gene assigned.
- H+ + fa6 + CoA + ATP → AMP + fa6coa + PPi in the cytosol_0. FACOAL160(ISO) (EC 6.2.1.3), encoded by fig_6666666_908551_peg_1514 or fig_6666666_908551_peg_1677 or fig_6666666_908551_peg_2177 or fig_6666666_908551_peg_1434.
- H+ + AMP + Triphosphate ⇌ PPi + ADP in the cytosol_0. adenylate kinase (Inorganic triphosphate), encoded by fig_6666666_908551_peg_1058.
- S-Alkyl-L-cysteine S-oxide ⇌ Dehydroalanine + Alkyl sulfenate in the cytosol_0. S-Alkyl-L-cysteine S-oxide alkyl-sulfenate-lyase (EC 4.4.1.4), encoded by fig_6666666_908551_peg_658.
- UDP-galactose + D-Galactosyl-1,4-beta-D-glucosyl-R ⇌ D-Galactosyl-1,3-beta-D-galactosyl-1,4-beta-D-glucosyl-R + UDP in the cytosol_0. UDPgalactose D galactosyl 1 4 beta D glucosyl R beta 1 3 galactosyltransferase (EC 2.4.1.179), encoded by fig_6666666_908551_peg_599.
- CTP + 1,2-didodecanoyl-sn-glycerol 3-phosphate ⇌ PPi + CDP-1,2-didodecanoylglycerol in the cytosol_0. CDP-diacylglycerol synthetase (n-C12:0) (EC 2.7.7.41), encoded by fig_6666666_908551_peg_2642.
- CDP-1,2-didodecanoylglycerol + L-Serine → H+ + phosphatidylserine didodecanoyl + CMP in the cytosol_0. Phosphatidylserine syntase (n-C12:0) (EC 2.7.8.8), encoded by fig_6666666_908551_peg_570.
- 2 H+ + phosphatidylserine didodecanoyl ⇌ phosphatidylethanolamine didodecanoyl + CO2 in the cytosol_0. Phosphatidylserine decarboxylase (n-C12:0) (EC 4.1.1.65), encoded by fig_6666666_908551_peg_569.
- CDP-1,2-didodecanoylglycerol + Glycerol-3-phosphate ⇌ Phosphatidylglycerophosphate didodecanoyl + CMP in the cytosol_0. Phosphatidylglycerol synthase (n-C12:0) (EC 2.7.8.5), encoded by fig_6666666_908551_peg_1337.
- Phosphatidylglycerophosphate didodecanoyl + H2O → H+ + Phosphate + Phosphatidylglycerol didodecanoyl in the cytosol_0. phosphatidylglycerol phosphate phosphatase (n-C14:0) (EC 3.1.3.27), encoded by fig_6666666_908551_peg_129.
- H+ + CoA + ATP + fa3 → fa3coa + AMP + PPi in the cytosol_0. FACOAL150(ISO) (EC 6.2.1.3), encoded by fig_6666666_908551_peg_1514 or fig_6666666_908551_peg_1677 or fig_6666666_908551_peg_1434 or fig_6666666_908551_peg_2177.
- H+ + 6-methyl-trans-hept-2-enoyl-ACP + NADH → NAD + 6-methyl-heptanoyl-ACP in the cytosol_0. 6-methyl-trans-hept-2-enoyl-ACP:NAD+ oxidoreductase (A-specific) (EC 1.3.1.0), encoded by fig_6666666_908551_peg_560.
- Co2+ + Precorrin 2 → Cobalt-precorrin 2 in the cytosol_0. precorrin 2 cobaltochelatase (EC 4.99.1.3), no gene assigned.
- 2-Dehydropantoate ⇌ Formaldehyde + 3-Methyl-2-oxobutanoate in the cytosol_0. 2 dehydropantoate formaldehyde lyase 3 methyl 2 oxobutanoate forming (EC 2.1.2.11, 4.1.2.12), encoded by fig_6666666_908551_peg_1147.
- Mycothiol + Formaldehyde + NAD ⇌ H+ + NADH + S-Formylmycothiol in the cytosol_0. formaldehyde:NAD+ oxidoreductase (mycothiol-formylating) (EC 1.2.1.-, 1.2.1.66), encoded by fig_6666666_908551_peg_1639.
- H2O + Cystathionine → NH3 + Pyruvate + Homocysteine in the cytosol_0. Cystathionine L-homocysteine-lyase (deaminating) (EC 4.4.1.8), encoded by fig_6666666_908551_peg_658.
- 2 H2O + 2 Tiglyl-CoA → O2 + 2 2-Methylbutyryl-CoA in the cytosol_0. (S)-2-methylbutanoyl-CoA:oxygen 2,3-oxidoreductase (EC 1.3.99.2), no gene assigned.
- H+ + CoA + hexadecenoate + ATP → AMP + Hexadecenoyl-CoA + PPi in the cytosol_0. fatty-acid--CoA ligase (hexadecenoate), peroxisomal, encoded by fig_6666666_908551_peg_1514 or fig_6666666_908551_peg_1677 or fig_6666666_908551_peg_2177 or fig_6666666_908551_peg_1434.
- 1,2-ditetradec-7-enoyl-sn-glycerol 3-phosphate + CTP ⇌ PPi + CDP-1,2-ditetradec-7-enoylglycerol in the cytosol_0. CDP-diacylglycerol synthetase (n-C14:1) (EC 2.7.7.41), encoded by fig_6666666_908551_peg_2642.
- L-Serine + CDP-1,2-ditetradec-7-enoylglycerol → H+ + CMP + phosphatidylserine ditetradec-7-enoyl in the cytosol_0. Phosphatidylserine syntase (n-C14:1) (EC 2.7.8.8), encoded by fig_6666666_908551_peg_570.
- 2 H+ + phosphatidylserine ditetradec-7-enoyl ⇌ CO2 + phosphatidylethanolamine ditetradec-7-enoyl in the cytosol_0. Phosphatidylserine decarboxylase (n-C14:1) (EC 4.1.1.65), encoded by fig_6666666_908551_peg_569.
- Glycerol-3-phosphate + CDP-1,2-ditetradec-7-enoylglycerol ⇌ Phosphatidylglycerophosphate ditetradec-7-enoyl + CMP in the cytosol_0. Phosphatidylglycerol synthase (n-C14:1) (EC 2.7.8.5), encoded by fig_6666666_908551_peg_1337.
- Phosphatidylglycerophosphate ditetradec-7-enoyl + H2O → H+ + Phosphate + Phosphatidylglycerol ditetradec-7-enoyl in the cytosol_0. phosphatidylglycerol phosphate phosphatase (n-C14:1) (EC 3.1.3.27), encoded by fig_6666666_908551_peg_129.
- H+ + CoA + ATP + fa1 → AMP + fa1coa + PPi in the cytosol_0. FACOAL140(ISO) (EC 6.2.1.3), encoded by fig_6666666_908551_peg_1514 or fig_6666666_908551_peg_1677 or fig_6666666_908551_peg_2177 or fig_6666666_908551_peg_1434.
- CTP + 1,2-diisotetradecanoyl-sn-glycerol 3-phosphate ⇌ CDP-1,2-diisotetradecanoylglycerol + PPi in the cytosol_0. isotetradecanoyl-phosphatidate cytidylyltransferase (EC 2.7.7.41), encoded by fig_6666666_908551_peg_2642.
- CDP-1,2-diisotetradecanoylglycerol + Glycerol-3-phosphate ⇌ CMP + Diisotetradecanoylphosphatidylglycerophosphate in the cytosol_0. isotetradecanoyl-CDPdiacylglycerol:sn-glycerol-3-phosphate 3-phosphatidyltransferase (EC 2.7.8.5), encoded by fig_6666666_908551_peg_1337.
- H2O + Diisotetradecanoylphosphatidylglycerophosphate → H+ + Phosphate + Diisotetradecanoylphosphatidylglycerol in the cytosol_0. isotetradecanoyl-Phosphatidylglycerophosphate phosphohydrolase (EC 3.1.3.27), encoded by fig_6666666_908551_peg_129.
- CDP-1,2-diisotetradecanoylglycerol + L-Serine → H+ + CMP + Diisotetradecanoylphosphatidylserine in the cytosol_0. isotetradecanoyl-CDPdiacylglycerol-serine O-phosphatidyltransferase (EC 2.7.8.8), encoded by fig_6666666_908551_peg_570.
- 2 H+ + Diisotetradecanoylphosphatidylserine ⇌ Diisotetradecanoylphosphatidylethanolamine + CO2 in the cytosol_0. isotetradecanoyl-phosphatidylserine decarboxylase (EC 4.1.1.65), encoded by fig_6666666_908551_peg_569.
- all-trans-Hexaprenyl diphosphate + Isopentenyldiphosphate → all-trans-Heptaprenyl diphosphate + PPi in the cytosol_0. trans-hexaprenyltranstransferase (EC 2.5.1.-, 2.5.1.30), no gene assigned.
- all-trans-Heptaprenyl diphosphate + Isopentenyldiphosphate → Farnesylfarnesylgeraniol + PPi in the cytosol_0. rxn12008 (EC 2.5.1.-), no gene assigned.
- Succinylbenzoyl-CoA → CoA + 1-4-Dihydroxy-2-naphthoate in the cytosol_0. O-Succinylbenzoyl-CoA 1,4-dihydroxy-2-naphthoate-lyase (EC 4.1.3.36), no gene assigned.
- UDP-glucosamine ⇌ UDP-galactosamine in the cytosol_0. UDPglucosamine 4-epimerase (EC 5.1.3.16), encoded by fig_6666666_908551_peg_2584.
- Guanidinoethyl methyl phosphate + ATP ⇌ H+ + N'-Phosphoguanidinoethyl methyl phosphate + ADP in the cytosol_0. ATP:guanidinoethyyl-methyl-phosphate phosphotransferase (EC 2.7.3.7), encoded by fig_6666666_908551_peg_2256.
- CMP-N-acetylneuraminate + GD1a ⇌ CMP + GT1b in the cytosol_0. rxn03185 (EC 2.4.99.8), encoded by fig_6666666_908551_peg_1932.
- H+ + Biuret + H2O ⇌ Urea + NH3 + CO2 in the cytosol_0. Biuret amidohydrolase (EC 3.5.1.84), encoded by fig_6666666_908551_peg_766 or fig_6666666_908551_peg_444 or fig_6666666_908551_peg_1214.
- H+ + Riboflavin + NADH ⇌ Reduced riboflavin + NAD in the cytosol_0. reduced riboflavin NAD plus oxidoreductase (EC 1.5.1.30, 1.5.1.41), encoded by fig_6666666_908551_peg_147.
- H2S2O3 + O-Acetyl-L-serine + trdrd → Sulfite + L-Cysteine + Acetate + trdox in the cytosol_0. O3 acetyl L serine thiosulfate 2 amino 2 carboxyethyltransferase reducing L cysteine forming (EC 2.5.1.47, 2.5.1.49), encoded by fig_6666666_908551_peg_661 or fig_6666666_908551_peg_52.
- H+ + trans-Octodec-2-enoyl-ACP + NADH → NAD + Octodecanoyl-ACP in the cytosol_0. trans-Octodec-2-enoyl-ACP:NAD+ oxidoreductase (A-specific) (EC 1.3.1.0), encoded by fig_6666666_908551_peg_560.
- Protein serine ⇌ [Protein]-D-serine in the cytosol_0. [Protein]-L-serine epimerase (EC 5.1.1.16), encoded by fig_6666666_908551_peg_612.
- D-Glucose ⇌ D-Fructose in the cytosol_0. D glucose aldose ketose isomerase (EC 5.3.1.5), encoded by fig_6666666_908551_peg_1310.
- O2 + 4 H+ + 4 Cytochrome c2+ ⇌ 2 H2O + 4 Cytochrome c3+ in the cytosol_0. Ferrocytochrome-c:oxygen oxidoreductase (EC 1.7.2.1, 1.9.3.1), encoded by fig_6666666_908551_peg_837 or fig_6666666_908551_peg_836 or fig_6666666_908551_peg_835 or fig_6666666_908551_peg_834.
- Cyclobutadipyrimidine → 2 H+ + 2 Pyrimidine 5'-deoxynucleotide in the cytosol_0. Reaction Added from: gene association: original name:Cyclobutadipyrimidine (in DNA) pyrimidine-lyase added from:Deferribacter_SEED_model (EC 4.1.99.3), no gene assigned.
- H2O + AIR → 5 H+ + 4-Amino-5-phosphomethyl-2-methylpyrimidine + 2 Formate in the cytosol_0. Reaction Added from: gene association: original name:4-amino-2-methyl-5-phosphomethylpyrimidine synthetase added from:Deferribacter_SEED_model, no gene assigned.
- Dihydrofolate + ATP + Formate ⇌ Phosphate + ADP + 10-Formyldihydrofolate in the cytosol_0. Formate:dihydrofolate ligase (ADP-forming) (EC 6.3.4.17), encoded by fig_6666666_908551_peg_1499.
- H+ + NADH + 14-methyl-trans-pentadec-2-enoyl-ACP → NAD + 14-methyl-pentadecanoyl-ACP in the cytosol_0. 14-methyl-trans-pentadec-2-enoyl-ACP:NAD+ oxidoreductase (A-specific) (EC 1.3.1.0), encoded by fig_6666666_908551_peg_560.
- H+ + CMP + H2O ⇌ NH3 + UMP in the cytosol_0. Reaction Added from: gene association: original name:dCMP deaminase (CMP) added from:Deferribacter_SEED_model (EC 3.5.4.12), no gene assigned.
- 2 H+ + 2 Cytochrome c2+ + H2O2 → 2 H2O + 2 Cytochrome c3+ in the cytosol_0. Reaction Added from: gene association: original name:ferrocytochrome-c:hydrogen-peroxide oxidoreductase added from:Deferribacter_SEED_model (EC 1.11.1.5), no gene assigned.
- NAD + H2O + Aminoacetaldehyde → 2 H+ + Glycine + NADH in the cytosol_0. aldehyde dehydrogenase (aminoacetaldehyde, NAD), encoded by fig_6666666_908551_peg_2807 or fig_6666666_908551_peg_1915 or fig_6666666_908551_peg_1803 or fig_6666666_908551_peg_889.
- 3-Lysolecithin ⇌ 2-Lysolecithin in the cytosol_0. Lysolecithin 2,3-acylmutase (EC 5.4.1.1), encoded by fig_6666666_908551_peg_1317.
- H+ + 12-methyl-trans-tridec-2-enoyl-ACP + NADH → NAD + 12-methyl-tridecanoyl-ACP in the cytosol_0. 12-methyl-trans-tridec-2-enoyl-ACP:NAD+ oxidoreductase (A-specific) (EC 1.3.1.0), encoded by fig_6666666_908551_peg_560.
- NH3 + Glycolaldehyde + H2O2 → O2 + H2O + Aminoethanol in the cytosol_0. Ethanolamine:oxygen oxidoreductase (deaminating) (EC 1.4.3.8), no gene assigned.
- H+ + CoA + ATP + fa12 → AMP + PPi + fa12coa in the cytosol_0. FACOAL170(anteiso) (EC 6.2.1.3), encoded by fig_6666666_908551_peg_1514 or fig_6666666_908551_peg_1677 or fig_6666666_908551_peg_1434 or fig_6666666_908551_peg_2177.
- Se-Adenosylselenohomocysteine + H2O ⇌ Selenohomocysteine + Adenosine in the cytosol_0. Se-Adenosylselenohomocysteine hydrolase (EC 3.3.1.1), encoded by fig_6666666_908551_peg_1074.
- CTP + 1,2-diisohexadecanoyl-sn-glycerol 3-phosphate ⇌ PPi + CDP-1,2-diisohexadecanoylglycerol in the cytosol_0. isohexadecanoyl-phosphatidate cytidylyltransferase (EC 2.7.7.41), encoded by fig_6666666_908551_peg_2642.
- CDP-1,2-diisohexadecanoylglycerol + L-Serine → H+ + Diisohexadecanoylphosphatidylserine + CMP in the cytosol_0. isohexadecanoyl-CDPdiacylglycerol-serine O-phosphatidyltransferase (EC 2.7.8.8), encoded by fig_6666666_908551_peg_570.
- 2 H+ + Diisohexadecanoylphosphatidylserine ⇌ Diisohexadecanoylphosphatidylethanolamine + CO2 in the cytosol_0. isohexadecanoyl-phosphatidylserine decarboxylase (EC 4.1.1.65), encoded by fig_6666666_908551_peg_569.
- CDP-1,2-diisohexadecanoylglycerol + Glycerol-3-phosphate ⇌ CMP + Diisohexadecanoylphosphatidylglycerophosphate in the cytosol_0. isohexadecanoyl-CDPdiacylglycerol:sn-glycerol-3-phosphate 3-phosphatidyltransferase (EC 2.7.8.5), encoded by fig_6666666_908551_peg_1337.
- H2O + Diisohexadecanoylphosphatidylglycerophosphate → H+ + Diisohexadecanoylphosphatidylglycerol + Phosphate in the cytosol_0. isohexadecanoyl-Phosphatidylglycerophosphate phosphohydrolase (EC 3.1.3.27), encoded by fig_6666666_908551_peg_129.
- H+ + 4-methyl-trans-pent-2-enoyl-ACP + NADH → 4-methyl-pentanoyl-ACP + NAD in the cytosol_0. 4-methyl-trans-pent-2-enoyl-ACP:NAD+ oxidoreductase (A-specific) (EC 1.3.1.0), encoded by fig_6666666_908551_peg_560.
- CMP-N-acetylneuraminate + GM1 ⇌ CMP + GD1b in the cytosol_0. rxn06759 (EC 2.4.99.8), encoded by fig_6666666_908551_peg_1932.
- Arsenite + S-Adenosyl-L-methionine → 2 H+ + Methylarsonate + S-Adenosyl-homocysteine in the cytosol_0. Reaction Added from: gene association: original name:S-adenosyl-L-methionine:arsenite As-methyltransferase added from:Deferribacter_SEED_model (EC 2.1.1.137), no gene assigned.
- H+ + NADH + 8-methyl-trans-non-2-enoyl-ACP → 8-methyl-nonanoyl-ACP + NAD in the cytosol_0. 8-methyl-trans-non-2-enoyl-ACP:NAD+ oxidoreductase (A-specific) (EC 1.3.1.0), encoded by fig_6666666_908551_peg_560.
- H+ + NADH + 2-C-methyl-D-erythritol2-4-cyclodiphosphate → NAD + H2O + 1-Hydroxy-2-methyl-2-butenyl 4-diphosphate in the cytosol_0. 2C methyl D erythritol 2 4 cyclodiphosphate dehydratase, no gene assigned.
- GM2 + CMP-N-acetylneuraminate ⇌ CMP + GD2 in the cytosol_0. rxn06750 (EC 2.4.99.8), encoded by fig_6666666_908551_peg_1932.
- NAD + H2O + AIR → 4 H+ + 4-Amino-5-phosphomethyl-2-methylpyrimidine + NADH + 2 Formate in the cytosol_0. 4-amino-2-methyl-5-phosphomethylpyrimidine synthetase, no gene assigned.
- Citrate ⇌ Isocitrate in the cytosol_0. citrate hydroxymutase (EC 4.2.1.3), encoded by fig_6666666_908551_peg_2566 and fig_6666666_908551_peg_1488.
- H+ + fa4 + CoA + ATP → AMP + fa4coa + PPi in the cytosol_0. FACOAL150(anteiso) (EC 6.2.1.3), encoded by fig_6666666_908551_peg_1514 or fig_6666666_908551_peg_1677 or fig_6666666_908551_peg_1434 or fig_6666666_908551_peg_2177.
- O2 + 2 2-Octaprenylphenol → 2 2-Octaprenyl-6-hydroxyphenol in the cytosol_0. 2-octaprenylphenol hydroxylase, no gene assigned.
- 5-Hydroxyisourate + H2O → Allantoin + CO2 in the cytosol_0. rxn04133, no gene assigned.
- H+ + Glycogen + Phosphate ⇌ glycogen(n-1) + Glucose-1-phosphate in the cytosol_0. 1 4 alpha glucan branching enzyme, encoded by fig_6666666_908551_peg_1378.
- glycogen(n-1) + ADPglucose ⇌ Glycogen + ADP in the cytosol_0. glycogen synthase (ADPGlc) (EC 2.4.1.21), encoded by fig_6666666_908551_peg_2792 or fig_6666666_908551_peg_421.
- Holo-[carboxylase] + ATP + H2CO3 ⇌ H+ + Phosphate + Carboxybiotin-carboxyl-carrier protein + ADP in the cytosol_0. biotin-carboxyl-carrier-protein:carbon-dioxide ligase (ADP-forming) (EC 6.3.4.14), encoded by fig_6666666_908551_peg_1426 and fig_6666666_908551_peg_2681 and fig_6666666_908551_peg_2682.
- Carboxybiotin-carboxyl-carrier protein + Acetyl-CoA → Holo-[carboxylase] + Malonyl-CoA in the cytosol_0. Acetyl-CoA:carbon-dioxide ligase (ADP-forming) (EC 6.4.1.2), encoded by fig_6666666_908551_peg_1980 and fig_6666666_908551_peg_1153 and fig_6666666_908551_peg_1885.
- 17 H+ + 12 NADPH + 6 Malonyl-CoA + Acetyl-CoA → 7 CoA + 5 H2O + Myristic acid + 6 CO2 + 12 NADP in the cytosol_0. b-ketoacyl synthetase (n-C14:0), no gene assigned.